Glycine biosynthesis in Staphylococcus piscifermentans

Class: Amino-acid biosynthesis. Proteins placed by automatic annotation (unreviewed entries).

Sub-pathway: glycine from L-serine
Step 1 of 1: glycine hydroxymethyltransferase (EC 2.1.2.1). Genes: glyA (SPI02_15350, A0A239TSY0)
  (6R)-5,10-methylene-5,6,7,8-tetrahydrofolate + glycine + H2O = (6S)-5,6,7,8-tetrahydrofolate + L-serine [RHEA:15481]
